One subsystem of Path2Models BMID000000141967, a genome-scale metabolic model of Aedes aegypti: 7 reactions and 7 genes.
The model assigns no subsystems; reactions are grouped by the KEGG pathway of their KEGG reaction, so a group may be only a fragment of its pathway. Arrows are two-way because the pipeline did not curate directions.

1. MNXR59973_i, EC 2.4.1.175
   UDP + MNXM9291 <-> UDP-N-acetyl-alpha-D-galactosamine + MNXM9256  (intracellular)
   Genes: AaeL_AAEL006466 or AaeL_AAEL010569 or AaeL_AAEL013572

2. MNXR59972_i, EC 2.4.1.226
   UDP + MNXM9256 <-> UDP-alpha-D-glucuronate(3-) + MNXM9285  (intracellular)
   Genes: AaeL_AAEL006466 or AaeL_AAEL010569

3. MNXR59970_i, EC 2.4.1.174
   UDP + MNXM9285 <-> UDP-N-acetyl-alpha-D-galactosamine + 3-beta-D-Glucuronosyl-3-beta-D-galactosyl-4-beta-D-galactosyl-O-beta-D-xylosylprotein  (intracellular)
   Genes: AaeL_AAEL013572

4. UDPglucuronate:3-beta-D-galactosyl-4-beta-D-galactosyl-O-beta-D-xylosylprotein D-glucuronosyltransferase, EC 2.4.1.135
   UDP + 3-beta-D-Glucuronosyl-3-beta-D-galactosyl-4-beta-D-galactosyl-O-beta-D-xylosylprotein <-> 3-beta-D-Galactosyl-4-beta-D-galactosyl-O-beta-D-xylosylprotein + UDP-alpha-D-glucuronate(3-)  (intracellular)
   Genes: AaeL_AAEL009174

5. MNXR59969_i, EC 2.4.1.134
   UDP + 3-beta-D-Galactosyl-4-beta-D-galactosyl-O-beta-D-xylosylprotein <-> UDP-alpha-D-galactose + MNXM9277  (intracellular)
   Genes: AaeL_AAEL001152

6. MNXR59968_i, EC 2.4.1.133
   UDP + MNXM9277 <-> UDP-alpha-D-galactose + D-Xylosylprotein  (intracellular)
   Genes: AaeL_AAEL007895

7. MNXR59967_i, EC 2.4.2.26
   H(+) + UDP + D-Xylosylprotein <-> UDP-alpha-D-xylose + Protein serine  (intracellular)
   Genes: AaeL_AAEL007409

Genes: AaeL_AAEL009174, AaeL_AAEL007409, AaeL_AAEL007895, AaeL_AAEL006466, AaeL_AAEL010569, AaeL_AAEL013572, AaeL_AAEL001152

Subsystem: Glycosaminoglycan biosynthesis - chondroitin sulfate / dermatan sulfate